MapMan bin: Multi-process regulation > calcium-dependent signalling > SnRK2-interacting calcium sensor activities > SCS-clade calcium sensor
Species: Avicennia marina
Database: MapMan bin assignment (PLAZA 5.0)
Identifier: 27.7.3.1
Parent bin: Multi-process regulation > calcium-dependent signalling > SnRK2-interacting calcium sensor activities

Genes assigned to this bin (3):
- MSTRG.16864
- MSTRG.27666
- MSTRG.5434
